Riboflavin metabolism in Streptococcus periodonticum
Subsystem of 2490633.3 (emmamglass/ProbioticsAndWomensHealth), a genome-scale metabolic model of Streptococcus periodonticum. It holds 4 reactions and 14 genes.
The model file names no subsystems; reactions are grouped by the subsystem or pathway that their identifiers have in BiGG, VMH, KEGG or MetaCyc, so a group may be only a fragment of its pathway.
Identifiers like jda:BW727_101318 are KEGG genes, often of other species, which seem to stand in for this genome's matching genes.

1. 5-amino-6-(5-phosphoribitylamino)uracil phosphatase (rxn31834_c), EC 3.1.3.-, 3.1.3.104
   5-Amino-6--5-phosphoribitylaminouracil + H2O → 4--1-D-Ribitylamino-5-aminouracil + Phosphate  (cytosol)
   Genes: jda:BW727_101318 or too:C7K38_07645 or palb:EJC50_16670 or bths:CNY62_08055 or tco:Theco_0859 or hmn:HM131_02740 or ssah:HSISS4_00894 or plv:ERIC2_c29870 or bmd:BMD_1929 or bay:RBAM_004270 or sang:SAIN_0276

2. Fmn Hydrolase (rxn38689_c), EC 3.1.3.-, 3.1.3.102, 3.1.3.2
   H2O + FMN → Phosphate + H+ + Riboflavin  (cytosol)
   Genes: jda:BW727_101318 or bths:CNY62_08055 or ssah:HSISS4_00894

3. ATP:riboflavin 5'-phosphotransferase (rxn32424_c), EC 2.7.1.26
   ATP + Riboflavin ⇌ ADP + FMN  (cytosol)
   Genes: sbr:SY1_23010 or spei:EHW89_05280 or clo:HMPREF0868_0253

4. ATP:FMN adenylyltransferase (rxn33129_c), EC 2.7.7.2
   ATP + FMN → PPi + FAD  (cytosol)
   Genes: sbr:SY1_23010 or spei:EHW89_05280 or clo:HMPREF0868_0253